L-histidine degradation into L-glutamate in Antarctobacter albus

Class: Amino-acid degradation. Proteins placed by automatic annotation (unreviewed entries).

Sub-pathway: N-formimidoyl-L-glutamate from L-histidine
Step 1 of 3: histidine ammonia-lyase (EC 4.3.1.3). Genes: hutH (OA50_03783, A0A0B3S4K1)
  L-histidine = trans-urocanate + NH4(+) [RHEA:21232]
Step 2 of 3: urocanate hydratase (EC 4.2.1.49). Genes: hutU (OA50_03785, A0A0B3RXZ7)
  4-imidazolone-5-propanoate = trans-urocanate + H2O [RHEA:13101]
Step 3 of 3: imidazolonepropionase (EC 3.5.2.7). Genes: hutI (OA50_03782, A0A0B3RK47)
  4-imidazolone-5-propanoate + H2O = N-formimidoyl-L-glutamate [RHEA:23660]
